Organism: Rhodopseudomonas palustris HaA2. Proteins placed by automatic annotation (unreviewed entries).

Member: glutamate racemase (EC 5.1.1.3). Genes: murI (RPB_3694, Q2ITS1)
  L-glutamate = D-glutamate [RHEA:12813]
Member: UDP-N-acetylmuramoyl-L-alanyl-D-glutamate--2,6-diaminopimelate ligase (EC 6.3.2.13). Genes: murE (RPB_1989, Q2IYL3)
  UDP-N-acetyl-alpha-D-muramoyl-L-alanyl-D-glutamate + meso-2,6-diaminopimelate + ATP = UDP-N-acetyl-alpha-D-muramoyl-L-alanyl-gamma-D-glutamyl-meso-2,6-diaminopimelate + ADP + phosphate + H(+) [RHEA:23676]
Member: peptidoglycan glycosyltransferase (EC 2.4.99.28). Genes: RPB_3506 (Q2IUA9), RPB_3007 (Q2IVQ1), RPB_2918 (Q2IVZ0), RPB_0041 (Q2J457)
  [GlcNAc-(1->4)-Mur2Ac(oyl-L-Ala-gamma-D-Glu-L-Lys-D-Ala-D-Ala)](n)-di-trans,octa-cis-undecaprenyl diphosphate + beta-D-GlcNAc-(1->4)-Mur2Ac(oyl-L-Ala-gamma-D-Glu-L-Lys-D-Ala-D-Ala)-di-trans,octa-cis-undecaprenyl diphosphate = [GlcNAc-(1->4)-Mur2Ac(oyl-L-Ala-gamma-D-Glu-L-Lys-D-Ala-D-Ala)](n+1)-di-trans,octa-cis-undecaprenyl diphosphate + di-trans,octa-cis-undecaprenyl diphosphate + H(+) [RHEA:23708]
Member: UDP-N-acetylmuramoyl-tripeptide--D-alanyl-D-alanine ligase (EC 6.3.2.10). Genes: murF (RPB_1990, Q2IYL2)
  D-alanyl-D-alanine + UDP-N-acetyl-alpha-D-muramoyl-L-alanyl-gamma-D-glutamyl-meso-2,6-diaminopimelate + ATP = UDP-N-acetyl-alpha-D-muramoyl-L-alanyl-gamma-D-glutamyl-meso-2,6-diaminopimeloyl-D-alanyl-D-alanine + ADP + phosphate + H(+) [RHEA:28374]
Other members. Genes: RPB_4672 (Q2IR05), RPB_4362 (Q2IRW1), RPB_3931 (Q2IT36), RPB_2782 (Q2IWC6), RPB_2678 (Q2IWN0), RPB_2501 (Q2IX54), RPB_2016 (Q2IYI6), RPB_1965 (Q2IYN7), RPB_1917 (Q2IYT5), RPB_1841 (Q2IZ11), murJ (RPB_1610, Q2IZP1), RPB_1428 (Q2J072), RPB_1391 (Q2J0A9), RPB_1167 (Q2J0Y3), murJ (RPB_0582, Q2J2L7), RPB_0531 (Q2J2R8), RPB_0382 (Q2J367), RPB_0320 (Q2J3C9)

Pathway: peptidoglycan biosynthesis (cell wall biogenesis) in Rhodopseudomonas palustris HaA2.
